L-alanine degradation via transaminase pathway in Sparassis crispa

Class: Amino-acid degradation. Proteins placed by automatic annotation (unreviewed entries).

Other members. Genes: SCP_0507060 (A0A401GN33)
